RNA polymerase in Nonomuraea ATCC 55076

Genome GCF_002057455.1 (Actinomycetota); 7 of 16 orthologous groups present.

- RpoA, DNA-directed RNA polymerase, alpha subunit/40 kD subunit (COG0202): BKM31_RS40805 (WP_043623495.1, 338 aa)
- RpoB, DNA-directed RNA polymerase, beta subunit/140 kD subunit (COG0085): BKM31_RS07630 (WP_080037484.1, 1154 aa), BKM31_RS41000 (WP_080043246.1, 1156 aa)
- RpoC, DNA-directed RNA polymerase, beta' subunit/160 kD subunit (COG0086): BKM31_RS40995 (WP_080043245.1, 1291 aa)
- RpoD, DNA-directed RNA polymerase, sigma subunit (sigma70/sigma32) (COG0568): BKM31_RS09095 (WP_080037729.1, 326 aa), BKM31_RS19135 (WP_080039438.1, 299 aa), BKM31_RS23990 (WP_080040270.1, 453 aa), BKM31_RS32805 (WP_043627522.1, 378 aa), BKM31_RS36190 (WP_080042398.1, 313 aa), BKM31_RS52230 (WP_080045238.1, 614 aa), BKM31_RS55535 (WP_080045784.1, 297 aa), BKM31_RS58665 (WP_080047639.1, 551 aa)
- RpoE, DNA-directed RNA polymerase specialized sigma subunit, sigma24 family (COG1595): BKM31_RS00690 (WP_080036283.1, 170 aa), BKM31_RS01305 (WP_080046412.1, 185 aa), BKM31_RS01385 (WP_186404304.1, 182 aa), BKM31_RS01670 (WP_230465946.1, 165 aa), BKM31_RS02225 (WP_080036538.1, 195 aa), BKM31_RS04490 (WP_080036909.1, 192 aa), BKM31_RS04620 (WP_230465992.1, 335 aa), BKM31_RS07365 (WP_080037437.1, 202 aa), BKM31_RS07440 (WP_080046563.1, 292 aa), BKM31_RS07555 (WP_080037471.1, 291 aa), BKM31_RS08130 (WP_080037564.1, 323 aa), BKM31_RS08670 (WP_080037661.1, 345 aa), BKM31_RS08820 (WP_230466063.1, 232 aa), BKM31_RS10810 (WP_080038024.1, 294 aa), BKM31_RS11155 (WP_080038089.1, 308 aa), BKM31_RS11235 (WP_080038104.1, 301 aa), BKM31_RS11255 (WP_155126876.1, 169 aa), BKM31_RS11930 (WP_080038218.1, 172 aa), BKM31_RS12165 (WP_080046670.1, 179 aa), BKM31_RS12590 (WP_155126972.1, 173 aa), BKM31_RS13030 (WP_080038406.1, 190 aa), BKM31_RS13190 (WP_080038435.1, 181 aa), BKM31_RS14155 (WP_230466154.1, 147 aa), BKM31_RS14695 (WP_080046729.1, 288 aa), BKM31_RS15380 (WP_080038785.1, 184 aa), BKM31_RS15585 (WP_080038839.1, 179 aa), BKM31_RS15615 (WP_080038848.1, 293 aa), BKM31_RS17330 (WP_080039152.1, 179 aa), BKM31_RS19240 (WP_186405057.1, 183 aa), BKM31_RS19990 (WP_080039580.1, 297 aa), BKM31_RS19995 (WP_186405077.1, 173 aa), BKM31_RS20940 (WP_080039745.1, 298 aa), BKM31_RS21770 (WP_080046871.1, 312 aa), BKM31_RS22920 (WP_080046893.1, 362 aa), BKM31_RS23590 (WP_080040202.1, 372 aa), BKM31_RS25315 (WP_080040500.1, 159 aa), BKM31_RS25835 (WP_080040589.1, 221 aa), BKM31_RS26065 (WP_222107361.1, 196 aa), BKM31_RS26520 (WP_230466372.1, 182 aa), BKM31_RS29620 (WP_080041259.1, 336 aa), BKM31_RS29935 (WP_168010325.1, 86 aa), BKM31_RS31195 (WP_155128274.1, 210 aa), BKM31_RS31265 (WP_080047093.1, 201 aa), BKM31_RS31705 (WP_080041626.1, 298 aa), BKM31_RS33210 (WP_230465487.1, 191 aa), BKM31_RS33510 (WP_080047132.1, 170 aa), BKM31_RS34790 (WP_080042163.1, 177 aa), BKM31_RS34845 (WP_230466557.1, 285 aa), BKM31_RS35155 (WP_080042229.1, 314 aa), BKM31_RS38715 (WP_080047242.1, 181 aa), BKM31_RS39195 (WP_186404653.1, 148 aa), BKM31_RS39320 (WP_155128555.1, 190 aa), BKM31_RS39930 (WP_155128579.1, 309 aa), BKM31_RS40635 (WP_090930520.1, 211 aa), BKM31_RS41115 (WP_080043262.1, 179 aa), BKM31_RS41160 (WP_080043269.1, 183 aa), BKM31_RS41445 (WP_080043317.1, 166 aa), BKM31_RS41790 (WP_230465630.1, 188 aa), BKM31_RS41815 (WP_080043378.1, 170 aa), BKM31_RS41900 (WP_080043395.1, 165 aa), BKM31_RS43275 (WP_080043626.1, 163 aa), BKM31_RS43510 (WP_080043668.1, 216 aa), BKM31_RS43530 (WP_080043672.1, 192 aa), BKM31_RS43630 (WP_230465653.1, 184 aa), BKM31_RS44050 (WP_080043759.1, 168 aa), BKM31_RS44120 (WP_080043772.1, 170 aa), BKM31_RS44165 (WP_230465667.1, 156 aa), BKM31_RS44310 (WP_080043805.1, 780 aa), BKM31_RS44665 (WP_080043867.1, 168 aa), BKM31_RS44685 (WP_230465681.1, 160 aa), BKM31_RS44700 (WP_230465682.1, 155 aa), BKM31_RS45205 (WP_080043967.1, 262 aa), BKM31_RS45660 (WP_080044046.1, 299 aa), BKM31_RS46440 (WP_080044175.1, 211 aa), BKM31_RS46910 (WP_080044251.1, 190 aa), BKM31_RS47115 (WP_080044288.1, 180 aa), BKM31_RS47210 (WP_230465717.1, 190 aa), BKM31_RS47990 (WP_080047418.1, 173 aa), BKM31_RS49295 (WP_230466598.1, 151 aa), BKM31_RS49515 (WP_080044764.1, 195 aa), BKM31_RS50000 (WP_080044851.1, 195 aa), BKM31_RS50300 (WP_080047460.1, 329 aa), BKM31_RS50915 (WP_080045011.1, 166 aa), BKM31_RS51535 (WP_080045121.1, 181 aa), BKM31_RS52005 (WP_230465793.1, 182 aa), BKM31_RS52070 (WP_080045211.1, 186 aa), BKM31_RS52335 (WP_080045252.1, 210 aa), BKM31_RS52845 (WP_043624264.1, 201 aa), BKM31_RS53295 (WP_080045408.1, 330 aa), BKM31_RS53350 (WP_080045417.1, 295 aa), BKM31_RS53355 (WP_080045418.1, 547 aa), BKM31_RS54270 (WP_168021809.1, 194 aa), BKM31_RS55105 (WP_080045707.1, 180 aa), BKM31_RS55370 (WP_155129239.1, 517 aa), BKM31_RS55980 (WP_222107589.1, 196 aa), BKM31_RS56770 (WP_080045994.1, 296 aa), BKM31_RS57040 (WP_080046042.1, 335 aa), BKM31_RS57970 (WP_080046193.1, 296 aa), BKM31_RS58165 (WP_080046222.1, 166 aa), BKM31_RS58245 (WP_080046236.1, 316 aa), BKM31_RS58785 (WP_080046326.1, 175 aa), BKM31_RS59075 (WP_080046380.1, 609 aa), BKM31_RS59890 (WP_155127519.1, 586 aa), BKM31_RS60740 (WP_155128874.1, 477 aa)
- RpoZ, DNA-directed RNA polymerase, subunit K/omega (COG1758): BKM31_RS28655 (WP_080041099.1, 89 aa)
- FliA, DNA-directed RNA polymerase specialized sigma subunit (COG1191): BKM31_RS07125 (WP_080037397.1, 257 aa), BKM31_RS27440 (WP_080040903.1, 256 aa), BKM31_RS52935 (WP_186404427.1, 259 aa)
Not found in this genome: RpoE (COG3343), RpoEps (COG5503), RpoF (COG1460), RpoN (COG1508), RPB5 (COG2012), RPB7 (COG1095), RPB9 (COG1594), RPB11 (COG1761), RPC10 (COG1996)
